Hydrolysis of LPC

Organism: Xenopus tropicalis
Source: Reactome R-XTR-1483115; GO: phospholipid metabolic process (GO:0006644)

Inferred computationally, by protein orthology, from the curated human pathway; names of forms and residue numbers follow that pathway's proteins.

Evidence (PubMed): 19501189, 15944408, 20705608

Part of: Glycerophospholipid biosynthesis

Steps (the source gives no order):

1. 1-acyl LPC is hydrolyzed to GPCho by PLA2[8]
Reaction: H2O [cytosol] + 1-acyl LPC [endoplasmic reticulum membrane] => LCFA(-) [endoplasmic reticulum membrane] + GPCho [cytosol]
Catalyst: PLA2(8) [cytosol], phosphatidylcholine lysophospholipase A1 activity (EC 3.1.1.5)
Where:
  1-acyl LPC = 1-O-acyl-sn-glycero-3-phosphocholine(1+)
  LCFA(-) = long-chain fatty acid anion
  GPCho = choline alfoscerate
  PLA2(8) = any of PLA2G4A:Ca2+, pla2g4f
  PLA2G4A:Ca2+ = complex of pla2g4a, 2 Ca2+
Evidence (PubMed): 8083230, 19501189, 20705608, 15944408, 19019078
Follows, from another pathway: PC is hydrolyzed to 1-acyl LPC by PLA2[5] (in Acyl chain remodelling of PC); PC is hydrolyzed to 1-acyl LPC by PLA2[6] (in Acyl chain remodelling of PC)

2. 2-acyl LPC is hydrolyzed to GPCho by PLA2[8]
Reaction: H2O [cytosol] + 2-acyl LPC [endoplasmic reticulum membrane] => LCFA(-) [endoplasmic reticulum membrane] + GPCho [cytosol]
Catalyst: PLA2(8) [cytosol], phosphatidylcholine lysophospholipase A1 activity (EC 3.1.1.5)
Where:
  2-acyl LPC = 2-acyl-sn-glycero-3-phosphocholine(1+)
Evidence (PubMed): 8083230, 19501189, 20705608, 15944408, 19019078
Follows, from another pathway: PC is hydrolysed to 2-acyl LPC by PLA2[7] (in Acyl chain remodelling of PC)

3. PLA2G15 hydrolyses LPC to GPCho and LCFA(-)
Reaction: lysoPC + H2O => GPCho + LCFA(-)
Location: extracellular region
Catalyst: PLA2G15, A2-type glycerophospholipase activity (EC 3.1.1.4)
Where:
  lysoPC = lysophosphatidylcholine
Evidence (PubMed): 11790796, 10092508, 9525960

Participating genes (3): pla2g15, pla2g4a, pla2g4f